EMBL GEMs Chromobacterium amazonense DSM 26508: genome-scale metabolic model of Chromobacterium amazonense DSM 26508
Built automatically with CarveMe from the RefSeq genome (Machado et al. 2018, PMID 30192979).

The model has 1792 reactions, 1250 metabolites and 877 genes. Metabolites by compartment: cytosol 811, periplasm 246, extracellular space 193.
The model file names no subsystems; reactions are grouped by the subsystem or pathway that their identifiers have in BiGG, VMH, KEGG or MetaCyc, so a group may be only a fragment of its pathway.

Subsystems (reactions, genes):
- Exchange and demand reactions: 196, 0
- Transport, Inner Membrane: 151, 96
- Cofactor and Prosthetic Group Biosynthesis: 144, 137
- Glycerophospholipid metabolism: 137, 23
- Cell Envelope Biosynthesis: 118, 46
- Nucleotide Salvage Pathway: 109, 66
- Transport, Outer Membrane Porin: 102, 5
- Transport: 75, 73
- Alternate Carbon Metabolism: 60, 60
- Membrane Lipid Metabolism: 59, 28
- Arginine and proline metabolism: 38, 38
- Transport, extracellular: 37, 23
- Lipopolysaccharide Biosynthesis / Recycling: 34, 32
- Murein Recycling: 33, 27
- Inorganic Ion Transport and Metabolism: 30, 33
- Transport, Outer Membrane: 28, 12
- Oxidative Phosphorylation: 26, 35
- Purine and Pyrimidine Biosynthesis: 23, 23
- Tyrosine, Tryptophan, and Phenylalanine Metabolism: 22, 29
- Methionine Metabolism: 20, 17
- Glycolysis / Gluconeogenesis: 19, 26
- Valine, leucine, and isoleucine metabolism: 18, 16
- Reactions with no subsystem: 15, 13
- Histidine metabolism: 14, 16
- Threonine and Lysine Metabolism: 13, 19
- Pentose phosphate pathway: 13, 10
- Citric Acid Cycle: 12, 17
- Cysteine Metabolism: 11, 20
- Glycine and Serine Metabolism: 11, 14
- Murein Biosynthesis: 11, 8
- PHAs Metabolism: 10, 1
- Alanine and Aspartate Metabolism: 10, 13
- Pyruvate metabolism: 9, 10
- Folate Metabolism: 9, 7
- Lysine metabolism: 8, 7
- Tyrosine metabolism: 7, 4
- Amino acids and related molecules: 7, 4
- Lipids: 6, 4
- Anaplerotic Reactions: 6, 7
- Nucleotides and nucleic acids: 5, 2
- Sulfur metabolism: 5, 2
- Nitrogen metabolism: 5, 4
- Valine, leucine and isoleucine degradation: 5, 4
- Glutamate metabolism: 5, 8
- NAD Metabolism: 5, 2
- 4 hydroxyphenylacetate catabolism: 4, 1
- Vitamins and Cofactor Biosynthesis: 4, 4
- Methylglyoxal Metabolism: 4, 5
- Aromatic Compound degradation: 4, 1
- Nucleotide Metabolism: 4, 3
- Pyrimidine metabolism: 4, 3
- Glycine, serine, alanine, and threonine metabolism: 4, 4
- Aromatic Acid Breakdown: 3, 2
- Fatty Acid Degradation: 3, 4
- Amino Acid Metabolism: 3, 4
- Glycine, serine and threonine metabolism: 3, 2
- Fatty acid activation: 3, 2
- Purine synthesis: 2, 1
- Thiamine metabolism: 2, 0
- TCA cycle: 2, 2
- ATP-driven transport: 2, 4
- Other Amino Acid Metabolism: 2, 4
- Riboflavin metabolism: 2, 3
- Energy Metabolism: 2, 2
- Carbohydrates and related molecules: 2, 0
- Central Metabolism: 2, 2
- Glyoxylate and dicarboxylate metabolism: 2, 2
- Glyoxylate Metabolism: 2, 1
- Starch and sucrose metabolism: 2, 0
- Biomass and maintenance functions: 2, 3
- Gluconeogenesis: 2, 2
- Phenylalanine metabolism: 2, 1
- Respiration: 2, 2
- Urea cycle and metabolism of amino groups: 1, 1
- Aminosugars metabolism: 1, 0
- Purine metabolism (De novo): 1, 2
- beta-Alanine metabolism: 1, 0
- Cellulose Metabolism: 1, 0
- Transport, ABC system: 1, 4
- Alternate Carbon and Nitrogen source, Amines and Polyamines Metabolism: 1, 0
- Purine metabolism: 1, 1
- Aromatic Compounds Degradation, B Ketoadipate pathway: 1, 0
- Fructose and mannose metabolism: 1, 1
- Methane metabolism: 1, 2
- Wood Ljungadhl Pathway: 1, 1
- Glycerolipid metabolism: 1, 1
- Glutathione metabolism: 1, 2
- Butanoate metabolism: 1, 2
- Terpenoid backbone biosynthesis: 1, 1
- Putative Transporters: 1, 1
- Polyprenyl Metabolism: 1, 1
- 1 2 Propanediol Catabolism: 1, 0
- Propanoate metabolism: 1, 2
- Other: 1, 0
- Nitrite metabolism: 1, 1
- ORN transport: 1, 4
- Folate biosynthesis: 1, 0
- Fatty Acid Metabolism: 1, 1
- Vitamin B6 metabolism: 1, 2
- Pyridoxine Metabolism: 1, 1
- Alternate Carbon source: 1, 0
- Nucleotides: 1, 2
- Oxidoreduction of electron transfer metabolites: 1, 1
- SUCC transport: 1, 1
- FUM transport: 1, 2
- Cofactor and Prosthetic Group Metabolism: 1, 3
- Nucleotide interconversion: 1, 0
- Tryptophan metabolism: 1, 5
- UREA CYCLE: 1, 0

Biomass reaction Biomass reaction: 0.000215957 10-Formyltetrahydrofolate + 0.497466 L-Alanine + 0.000215957 S-Adenosyl-L-methionine + 0.286451 L-Arginine + 0.233442 L-Asparagine + 0.233442 L-Aspartate + 52.4155 ATP + 0.00504062 Calcium + 0.00504062 Chloride + 0.000557809 Coenzyme A + 9.68419e-05 Co2+ + 0.129292 CTP + 0.000686609 Cu2+ + 0.0886878 L-Cysteine + 0.0253397 DATP + 0.0261638 DCTP + 0.0261638 DGTP + 0.0253397 DTTP + 0.000215957 Flavin adenine dinucleotide oxidized + 0.00650293 Fe2+ + 0.00756142 Fe3+ + 0.254849 L-Glutamine + 0.254849 L-Glutamate + 0.59329 Glycine + 0.208303 GTP + 47.0666 H2O + 0.0917461 L-Histidine + 0.281354 L-Isoleucine + 0.189029 Potassium + 0.436303 L-Leucine + 0.332324 L-Lysine + 0.148832 L-Methionine + 0.00840103 Magnesium + 0.000215957 5,10-Methylenetetrahydrofolate + 0.000669178 Mn2+ + 9.68419e-05 Menaquinol 8 + 0.00177318 Nicotinamide adenine dinucleotide + 0.000432883 Nicotinamide adenine dinucleotide phosphate + 0.179414 L-Phenylalanine + 0.214074 L-Proline + 0.000215957 Pyridoxal 5'-phosphate + 0.000215957 Riboflavin + 0.208977 L-Serine + 0.004201 Sulfate + 0.000215957 5,6,7,8-Tetrahydrofolate + 0.000215957 Thiamine diphosphate + 0.245675 L-Threonine + 0.0550478 L-Tryptophan + 0.133541 L-Tyrosine + 0.0968419 Undecaprenyl-diphospho-N-acetylmuramoyl-(N-acetylglucosamine)-L-ala-D-glu-meso-2,6-diaminopimeloyl-D-ala-D-ala + 0.139553 UTP + 0.409798 L-Valine + 0.000330231 Zinc => 52.2462 ADP + 52.2462 H+ + 52.242 Phosphate + 0.749462 Diphosphate